A KEGG organism pathway
Organism: Fusobacterium vincentii 3_1_36A2 (Prokaryotes > Bacteria > Fusobacteriota > Fusobacterium)
Derived from the reference map by orthology, which does not show that the pathway is active here.

[Reaction sequence 1 (genes listed for only part of it)]
(1) CO2 + D-Ribulose 1,5-bisphosphate => 3-Phospho-D-glycerate. Reaction R00024. No gene is listed for this step.
(2) 3-Phospho-D-glycerate => 3-Phospho-D-glyceroyl phosphate. ATP + 3-Phospho-D-glycerate <=> ADP + 3-Phospho-D-glyceroyl phosphate (R01512, EC 2.7.2.3). Catalysed by phosphoglycerate kinase: HMPREF0946_00631.
(3) 3-Phospho-D-glyceroyl phosphate => D-Glyceraldehyde 3-phosphate. D-Glyceraldehyde 3-phosphate + Orthophosphate + NAD+ <=> 3-Phospho-D-glyceroyl phosphate + NADH + H+ (R01061, EC 1.2.1.12). Catalysed by glyceraldehyde 3-phosphate dehydrogenase (phosphorylating): HMPREF0946_00632.
(4) D-Glyceraldehyde 3-phosphate <=> Glycerone phosphate (R01015, EC 5.3.1.1). Catalysed by triosephosphate isomerase (TIM): HMPREF0946_02011.
(5) D-Glyceraldehyde 3-phosphate + Glycerone phosphate => D-Fructose 1,6-bisphosphate. D-Fructose 1,6-bisphosphate <=> Glycerone phosphate + D-Glyceraldehyde 3-phosphate (R01068, EC 4.1.2.13). Catalysed by fructose-bisphosphate aldolase, class I: HMPREF0946_00985.
(6) D-Fructose 1,6-bisphosphate => D-Fructose 6-phosphate. D-Fructose 1,6-bisphosphate + H2O <=> D-Fructose 6-phosphate + Orthophosphate (R00762, EC 3.1.3.11). Catalysed by fructose-1,6-bisphosphatase II: HMPREF0946_00606; fructose-1,6-bisphosphatase III: HMPREF0946_00279.
(7) D-Fructose 6-phosphate + D-Glyceraldehyde 3-phosphate <=> D-Erythrose 4-phosphate + D-Xylulose 5-phosphate (R01067, EC 2.2.1.1). Catalysed by transketolase: HMPREF0946_01021, HMPREF0946_01022.
(8) D-Erythrose 4-phosphate + Glycerone phosphate => Sedoheptulose 1,7-bisphosphate. Sedoheptulose 1,7-bisphosphate <=> Glycerone phosphate + D-Erythrose 4-phosphate (R01829, EC 4.1.2.13). Catalysed by fructose-bisphosphate aldolase, class I: HMPREF0946_00985.
(9) From the product of step 7: D-Erythrose 4-phosphate + D-Fructose 6-phosphate => Sedoheptulose 7-phosphate + D-Glyceraldehyde 3-phosphate. Reaction R08575. No gene is listed for this step.
(10) From the product of step 8: Sedoheptulose 1,7-bisphosphate => Sedoheptulose 7-phosphate. Reaction R01845. No gene is listed for this step.
(11) Sedoheptulose 7-phosphate + D-Glyceraldehyde 3-phosphate <=> D-Ribose 5-phosphate + D-Xylulose 5-phosphate (R01641, EC 2.2.1.1). Catalysed by transketolase: HMPREF0946_01021, HMPREF0946_01022.
(12) D-Ribose 5-phosphate <=> D-Ribulose 5-phosphate (R01056, EC 5.3.1.6). Catalysed by ribose 5-phosphate isomerase B: HMPREF0946_01622.
(13) From the product of step 11: D-Xylulose 5-phosphate => D-Ribulose 5-phosphate. D-Ribulose 5-phosphate <=> D-Xylulose 5-phosphate (R01529, EC 5.1.3.1). Catalysed by ribulose-phosphate 3-epimerase: HMPREF0946_00167.
(14) D-Ribulose 5-phosphate => D-Ribulose 1,5-bisphosphate. Reaction R01523. No gene is listed for this step.

[Further reactions]
* Pyruvate => Phosphoenolpyruvate. ATP + Pyruvate + Orthophosphate <=> AMP + Phosphoenolpyruvate + Diphosphate (R00206, EC 2.7.9.1). Catalysed by pyruvate, orthophosphate dikinase: HMPREF0946_00278.
* Oxaloacetate => Phosphoenolpyruvate. ATP + Oxaloacetate <=> ADP + Phosphoenolpyruvate + CO2 (R00341, EC 4.1.1.49). Catalysed by phosphoenolpyruvate carboxykinase (ATP): HMPREF0946_00565.

The pathway described above: Carbon fixation in photosynthetic organisms - Fusobacterium vincentii 3_1_36A2
KEGG pathway fnc00710
Class: Metabolism > Energy metabolism
